Organism: Antrostomus carolinensis. Proteins placed by automatic annotation (unreviewed entries).

Other members. Genes: N321_10426 (A0A094K0S2), N321_06909 (A0A094K4H6), N321_08514 (A0A094K7D2), N321_09916 (A0A094KWC5), N321_07546 (A0A094MD18), N321_03928 (A0A094N4C8)

Pathway: glycosylphosphatidylinositol-anchor biosynthesis (glycolipid biosynthesis) in Antrostomus carolinensis.
